A KEGG organism pathway
Organism: Hyaena hyaena (striped hyena) (Eukaryotes > Animals > Mammals > Carnivora)
Derived from the reference map by orthology, which does not show that the pathway is active here.

## Interactions and regulation (reference wiring, genes placed by orthology)
- Endoxifen inhibits ESR2/120222308 [ESR1]/120237592 [ESR1].
- Fulvestrant (JAN/USP/INN) inhibits ESR2/120222308 [ESR1]/120237592 [ESR1].
- Estradiol-17beta has lost its interaction with ESR2/120222308 [ESR1]/120237592 [ESR1].
- ESR2/120222308 [ESR1]/120237592 [ESR1] binds NCOA3 group (NCOA3, MED1, CARM1, 120230979 [CARM1]).
- Estradiol-17beta activates GPER1.
- GPER1 activates GNAS/120234860 [GNAS].
- GNAS/120234860 [GNAS] activates SRC and ADCY1 group (ADCY1, ADCY2, ADCY3, ADCY4, ADCY5, ADCY6, ADCY7, ADCY8, ADCY9).
- SRC activates MMP2/MMP9.
- MMP2/MMP9 activates HBEGF.
- HBEGF activates HBEGF.
- HBEGF activates EGFR.
- EGFR activates SHC1 group (SHC1, SHC2, SHC3, SHC4) and PIK3CB group (PIK3CB, PIK3CD, PIK3CA, PIK3R1, PIK3R2, 120247089 [PIK3R1_2_3]).
- SHC1 group activates GRB2.
- GRB2 activates SOS2/SOS1.
- SOS2/SOS1 activates HRAS/KRAS/NRAS.
- HRAS/KRAS/NRAS activates ARAF/BRAF/RAF1.
- ARAF/BRAF/RAF1 activates MAP2K1/MAP2K2 by phosphorylation.
- MAP2K1/MAP2K2 activates MAPK1/MAPK3 by phosphorylation.
- MAPK1/MAPK3 activates JUN and FOS by phosphorylation.
- PIK3CB group indirectly activates AKT3/AKT2/AKT1.
- AKT3/AKT2/AKT1 indirectly activates MTOR.
- MTOR activates RPS6KB2/RPS6KB1.
- RPS6KB2/RPS6KB1 activates NCOA3 group, ESR2/120222308 [ESR1]/120237592 [ESR1] and FOS/JUN/SP1 by phosphorylation.
- NCOA3 group binds FOS/JUN/SP1.
- ADCY1 group activates 3',5'-Cyclic AMP.
- 3',5'-Cyclic AMP activates PRKACB/PRKACA.
- PRKACB/PRKACA inhibits ARAF/BRAF/RAF1 by phosphorylation.
- PRKACB/PRKACA activates ESR2/120222308 [ESR1]/120237592 [ESR1], NCOA3 group, FOS/JUN/SP1 and RPS6KB2/RPS6KB1 by phosphorylation.
- ESR2/120222308 [ESR1]/120237592 [ESR1] binds NCOR1.
- IGF1 activates IGF1R.
- IGF1R activates SHC1 group and PIK3CB group.
- GPER1 binds PTK2 and SRC.
- PTK2 binds SRC.
- PTK2 activates PIK3CB group.
- Tamoxifen (INN) activates GPER1.
- ERBB2 activates SHC1 group and PIK3CB group.
- NCOA3 group binds SRC.
- SRC activates ESR2/120222308 [ESR1]/120237592 [ESR1], NCOA3 group and FOS/JUN/SP1 by phosphorylation.
- MAPK14 group (MAPK14, MAPK13, MAPK12, MAPK11) activates ESR2/120222308 [ESR1]/120237592 [ESR1], NCOA3 group and FOS/JUN/SP1 by phosphorylation.
- JAG1/JAG2 activates NOTCH1 group (NOTCH1, NOTCH2, NOTCH3, NOTCH4).
- BCL2 inhibits BAX, BAD and BIK.
- MAPK8/MAPK10/MAPK9 activates ESR2/120222308 [ESR1]/120237592 [ESR1], NCOA3 group and FOS/JUN/SP1 by phosphorylation.
- MDM2/120234269 [MDM2] inhibits TP53.
- TP53 activates CDKN2A, CDKN2C, CDKN1A and CDKN1B.
- CDKN1A inhibits CDK4.
- CDK4 inhibits RB1.
- RB1 inhibits E2F1/E2F2/E2F3.
- CDKN2A inhibits CDK4.
- CDKN1B inhibits CDK4.
- CDKN2C inhibits CDK4.
- CCND1 activates CDK4.
- DLL1/DLL4/DLL3 activates NOTCH1 group.

## Genes
- PIK3CB (120220979): phosphatidylinositol 4,5-bisphosphate 3-kinase catalytic subunit beta isoform [K00922; EC 2.7.1.153]
- PIK3CD (120233608): phosphatidylinositol 4,5-bisphosphate 3-kinase catalytic subunit delta isoform isoform X1 [K00922; EC 2.7.1.153]
- PIK3CA (120246696): phosphatidylinositol 4,5-bisphosphate 3-kinase catalytic subunit alpha isoform [K00922; EC 2.7.1.153]
- MMP2 (120238088): 72 kDa type IV collagenase [K01398; EC 3.4.24.24]
- MMP9 (120243271): matrix metalloproteinase-9 [K01403; EC 3.4.24.35]
- CDK4 (120248012): cyclin-dependent kinase 4 [K02089; EC 2.7.11.22]
- BAD (120240137): bcl2-associated agonist of cell death [K02158]
- BAX (120243716): apoptosis regulator BAX isoform X1 [K02159]
- BCL2 (120245032): apoptosis regulator Bcl-2 [K02161]
- NOTCH1 (120221947): neurogenic locus notch homolog protein 1 isoform X1 [K02599]
- PIK3R1 (120219997): phosphatidylinositol 3-kinase regulatory subunit alpha isoform X1 [K02649]
- PIK3R2 (120239233): phosphatidylinositol 3-kinase regulatory subunit beta [K02649]
- 120247089: phosphoinositide-3-kinase regulatory subunit alpha/beta/delta [K02649]
- HRAS (120223392): GTPase HRas isoform X1 [K02833]
- SOS2 (120220282): son of sevenless homolog 2 isoform X1 [K03099]
- SOS1 (120244628): son of sevenless homolog 1 isoform X1 [K03099]
- GPER1 (120227919): G-protein coupled estrogen receptor 1 [K04246]
- PRKACB (120241649): cAMP-dependent protein kinase catalytic subunit beta isoform X1 [K04345; EC 2.7.11.11]
- PRKACA (120245321): cAMP-dependent protein kinase catalytic subunit alpha isoform X1 [K04345; EC 2.7.11.11]
- EGFR (120238884): epidermal growth factor receptor isoform X1 [K04361; EC 2.7.10.1]
- GRB2 (120228194): growth factor receptor-bound protein 2 [K04364]
- BRAF (120232948): serine/threonine-protein kinase B-raf isoform X1 [K04365; EC 2.7.11.1]
- RAF1 (120231327): RAF proto-oncogene serine/threonine-protein kinase isoform X1 [K04366; EC 2.7.11.1]
- MAP2K1 (120221655): dual specificity mitogen-activated protein kinase kinase 1 [K04368; EC 2.7.12.2]
- MAP2K2 (120242086): dual specificity mitogen-activated protein kinase kinase 2 [K04369; EC 2.7.12.2]
- MAPK1 (120238830): mitogen-activated protein kinase 1 isoform X1 [K04371; EC 2.7.11.24]
- MAPK3 (120242212): mitogen-activated protein kinase 3 isoform X1 [K04371; EC 2.7.11.24]
- FOS (120231952): proto-oncogene c-Fos [K04379]
- MAPK8 (120232781): mitogen-activated protein kinase 8 isoform X1 [K04440; EC 2.7.11.24]
- MAPK10 (120244180): mitogen-activated protein kinase 10 isoform X1 [K04440; EC 2.7.11.24]
- MAPK9 (120245677): mitogen-activated protein kinase 9 isoform X1 [K04440; EC 2.7.11.24]
- MAPK14 (120233796): mitogen-activated protein kinase 14 isoform X1 [K04441; EC 2.7.11.24]
- MAPK13 (120233829): mitogen-activated protein kinase 13 [K04441; EC 2.7.11.24]
- MAPK12 (120234701): mitogen-activated protein kinase 12 [K04441; EC 2.7.11.24]
- MAPK11 (120235253): mitogen-activated protein kinase 11 [K04441; EC 2.7.11.24]
- JUN (120236252): transcription factor AP-1 [K04448]
- TP53 (120231386): cellular tumor antigen p53 isoform X1 [K04451]
- AKT3 (120235277): RAC-gamma serine/threonine-protein kinase [K04456; EC 2.7.11.1]
- AKT2 (120244696): RAC-beta serine/threonine-protein kinase [K04456; EC 2.7.11.1]
- AKT1 (120247774): RAC-alpha serine/threonine-protein kinase [K04456; EC 2.7.11.1]
- CCND1 (120233874): G1/S-specific cyclin-D1 [K04503]
- GNAS (120234858): guanine nucleotide-binding protein G(s) subunit alpha isoforms XLas isoform X1 [K04632]
- 120234860: neuroendocrine secretory protein 55 [K04632]
- NCOR1 (120228749): nuclear receptor corepressor 1 isoform X1 [K04650]
- SP1 (120247236): transcription factor Sp1 [K04684]
- RPS6KB2 (120233932): ribosomal protein S6 kinase beta-2 isoform X1 [K04688; EC 2.7.11.1]
- RPS6KB1 (120241926): ribosomal protein S6 kinase beta-1 isoform X1 [K04688; EC 2.7.11.1]
- ERBB2 (120229105): receptor tyrosine-protein kinase erbB-2 isoform X1 [K05083; EC 2.7.10.1]
- IGF1R (120233674): insulin-like growth factor 1 receptor isoform X1 [K05087; EC 2.7.10.1]
- IGF1 (120245431): insulin-like growth factor I isoform X1 [K05459]
- ABCB11 (120242845): bile salt export pump isoform X1 [K05664]
- SRC (120228611): proto-oncogene tyrosine-protein kinase Src [K05704; EC 2.7.10.2]
- PTK2 (120232325): focal adhesion kinase 1 isoform X1 [K05725; EC 2.7.10.2]
- 120230979: type I protein arginine methyltransferase [K05931; EC 2.1.1.319]
- CARM1 (120244433): type I protein arginine methyltransferase [K05931; EC 2.1.1.319]
- DLL1 (120226023): delta-like protein 1 [K06051]
- DLL4 (120232190): delta-like protein 4 [K06051]
- DLL3 (120243283): delta-like protein 3 [K06051]
- JAG1 (120226436): protein jagged-1 isoform X1 [K06052]
- SHC1 (120244661): SHC-transforming protein 1 isoform X1 [K06279]
- RB1 (120220837): retinoblastoma-associated protein [K06618]
- E2F3 (120235248): transcription factor E2F3 isoform X1 [K06620]
- CDKN2A (120223233): cyclin-dependent kinase inhibitor 2A isoform X1 [K06621]
- CDKN2C (120240620): cyclin-dependent kinase 4 inhibitor C [K06622]
- CDKN1B (120236900): cyclin-dependent kinase inhibitor 1B [K06624]
- CDKN1A (120233834): cyclin-dependent kinase inhibitor 1 [K06625]
- 120234269: LOW QUALITY PROTEIN: E3 ubiquitin-protein ligase Mdm2-like [K06643; EC 2.3.2.27]
- MDM2 (120240795): E3 ubiquitin-protein ligase Mdm2 isoform X1 [K06643; EC 2.3.2.27]
- MTOR (120233604): serine/threonine-protein kinase mTOR [K07203; EC 2.7.11.1]
- KRAS (120223531): GTPase KRas [K07827]
- NRAS (120243068): GTPase NRas [K07828]
- ADCY1 (120238897): adenylate cyclase type 1 [K08041; EC 4.6.1.1]
- ADCY2 (120225093): adenylate cyclase type 2 [K08042; EC 4.6.1.1]
- ADCY3 (120235801): LOW QUALITY PROTEIN: adenylate cyclase type 3 [K08043; EC 4.6.1.1]
- ADCY4 (120247005): adenylate cyclase type 4 [K08044; EC 4.6.1.1]
- ADCY5 (120237362): adenylate cyclase type 5 isoform X1 [K08045; EC 4.6.1.1]
- ADCY6 (120223032): adenylate cyclase type 6 isoform X1 [K08046; EC 4.6.1.1]
- ADCY7 (120238226): adenylate cyclase type 7 isoform X1 [K08047; EC 4.6.1.1]
- ADCY8 (120221853): adenylate cyclase type 8 [K08048; EC 4.6.1.1]
- ADCY9 (120236476): adenylate cyclase type 9 [K08049; EC 4.6.1.1]
- HBEGF (120245649): proheparin-binding EGF-like growth factor [K08523]
- 120222308: estrogen receptor [K08550]
- 120237592: estrogen receptor-like [K08550]
- ESR2 (120238434): estrogen receptor beta isoform X1 [K08551]
- ARAF (120219872): serine/threonine-protein kinase A-Raf [K08845; EC 2.7.11.1]
- E2F2 (120232903): transcription factor E2F2 [K09389]
- NCOA3 (120243275): nuclear receptor coactivator 3 isoform X1 [K11256; EC 2.3.1.48]
- MED1 (120229010): mediator of RNA polymerase II transcription subunit 1 isoform X1 [K15144]
- SHC2 (120242345): SHC-transforming protein 2 isoform X1 [K17447]
- SHC3 (120237954): SHC-transforming protein 3 isoform X1 [K17448]
- SHC4 (120220858): SHC-transforming protein 4 [K17449]
- E2F1 (120242807): transcription factor E2F1 [K17454]
- BIK (120234557): Bcl-2-interacting killer [K18452]
- NOTCH2 (120247643): neurogenic locus notch homolog protein 2 [K20994]
- NOTCH3 (120239157): neurogenic locus notch homolog protein 3 [K20995]
- NOTCH4 (120221936): neurogenic locus notch homolog protein 4 [K20996]
- JAG2 (120227036): protein jagged-2 isoform X1 [K21635]

The pathway described above: Endocrine resistance - Hyaena hyaena (striped hyena)
KEGG pathway hhv01522
Class: Human Diseases > Drug resistance: antineoplastic

Endocrine therapy is a key treatment strategy to control or eradicate hormone-responsive breast cancer. The most commonly used endocrine therapy agents are selective estrogen receptor modulators (SERMs, e.g. tamoxifen), estrogen synthesis inhibitors (e.g. aromatase inhibitors (AIs) such as anastrozole, letrozole, and exemestane), and selective estrogen receptor down-regulators (SERDs, e.g. fulvestrant). However, resistance to these agents has become a major clinical obstacle. Mechanisms of endocrine resistance include loss of ER-alpha expression, altered expression of coactivators or coregulators that play a critical role in ER-mediated gene transcription, ligand-independent growth factor signaling cascades that activate kinases and ER-phosphorylation, altered availability of active tamoxifen metabolites regulated by drug-metabolizing enzymes, such as CYP2D6, and deregulation of the cell cycle and apoptotic machinery.
